Organism: Bailinhaonella thermotolerans. Proteins placed by automatic annotation (unreviewed entries).

Sub-pathway: N(2)-acetyl-L-ornithine from L-glutamate
Step 1 of 4: amino-acid N-acetyltransferase (EC 2.3.1.1); glutamate N-acetyltransferase (EC 2.3.1.35). Genes: argJ (D5H75_05280, A0A3A4AZD9)
  L-glutamate + acetyl-CoA = N-acetyl-L-glutamate + CoA + H(+) [RHEA:24292]
  N(2)-acetyl-L-ornithine + L-glutamate = N-acetyl-L-glutamate + L-ornithine [RHEA:15349]
Step 2 of 4: acetylglutamate kinase (EC 2.7.2.8). Genes: argB (D5H75_05275, A0A3A4B1C0)
  N-acetyl-L-glutamate + ATP = N-acetyl-L-glutamyl 5-phosphate + ADP [RHEA:14629]
Step 3 of 4: N-acetyl-gamma-glutamyl-phosphate reductase (EC 1.2.1.38). Genes: argC (D5H75_05285, A0A3A4AUQ5)
  N-acetyl-L-glutamate 5-semialdehyde + phosphate + NADP(+) = N-acetyl-L-glutamyl 5-phosphate + NADPH + H(+) [RHEA:21588]
Step 4 of 4: acetylornithine transaminase (EC 2.6.1.11). Genes: argD (D5H75_05270, A0A3A4B5W2)
  N(2)-acetyl-L-ornithine + 2-oxoglutarate = N-acetyl-L-glutamate 5-semialdehyde + L-glutamate [RHEA:18049]

Sub-pathway: carbamoyl phosphate from bicarbonate
Step 1 of 1: carbamoyl-phosphate synthase (glutamine-hydrolyzing) (EC 6.3.5.5). Genes: carA (D5H75_20160, A0A3A4BAX8)
  hydrogencarbonate + L-glutamine + 2 ATP + H2O = carbamoyl phosphate + L-glutamate + 2 ADP + phosphate + 2 H(+) [RHEA:18633]
  L-glutamine + H2O = L-glutamate + NH4(+) [RHEA:15889]
Step 1 of 1: carbamoyl-phosphate synthase (glutamine-hydrolyzing) (EC 6.3.5.5); carbamoyl-phosphate synthase (ammonia) (EC 6.3.4.16). Genes: carB (D5H75_20155, A0A3A4AZY9)
  hydrogencarbonate + L-glutamine + 2 ATP + H2O = carbamoyl phosphate + L-glutamate + 2 ADP + phosphate + 2 H(+) [RHEA:18633]
  hydrogencarbonate + NH4(+) + 2 ATP = carbamoyl phosphate + 2 ADP + phosphate + 2 H(+) [RHEA:18029]

Sub-pathway: L-arginine from L-ornithine and carbamoyl phosphate
Step 2 of 3: argininosuccinate synthase (EC 6.3.4.5). Genes: argG (D5H75_00210, A0A3A4BJ96)
  L-citrulline + L-aspartate + ATP = 2-(N(omega)-L-arginino)succinate + AMP + diphosphate + H(+) [RHEA:10932]
Step 3 of 3: argininosuccinate lyase (EC 4.3.2.1). Genes: argH (D5H75_05255, A0A3A4B8C8)
  2-(N(omega)-L-arginino)succinate = fumarate + L-arginine [RHEA:24020]

Not placed at a step:
Other members. Genes: argR (D5H75_05260, A0A3A4AVT2), D5H75_07750 (A0A3A4B7X0)

Pathway: L-arginine biosynthesis (amino-acid biosynthesis) in Bailinhaonella thermotolerans.
